EMBL GEMs Aquimixticola soesokkakensis CECT 8620: Nucleotide Metabolism
Organism: Aquimixticola soesokkakensis CECT 8620
3 reactions and 4 genes.
The model file names no subsystems; reactions are grouped by the subsystem or pathway that their identifiers have in BiGG, VMH, KEGG or MetaCyc, so a group may be only a fragment of its pathway.

1. Adenylate kinase (Inorganic triphosphate) (ADK2), EC 2.7.4.3
   AMP + Inorganic triphosphate ⇌ ADP + Diphosphate  (cytosol)
   Genes: WP_085836949.1

2. CTP synthase  NH3 (CTPS1), EC 6.3.4.2
   ATP + Ammonium + UTP → ADP + CTP + 2 H+ + Phosphate  (cytosol)
   Genes: WP_085835558.1 or WP_085835775.1

3. 5-Methylcytosine aminohydrolase (MCSNAH), EC 3.5.4.1
   H+ + H2O + 5-Methylcytosine ⇌ Ammonium + Thymine  (cytosol)
   Genes: WP_085837330.1

Genes: WP_085836949.1, WP_085835558.1, WP_085835775.1, WP_085837330.1